# RNA processing > mRNA sequestration

Organism: Zostera marina
Source: MapMan bin assignment (PLAZA 5.0)

RNA processing > mRNA sequestration > mRNA endoribonuclease (G3BP) (5):
Zosma01g38270, Zosma02g22650, Zosma03g16050, Zosma05g05690, Zosma05g14690

RNA processing > mRNA sequestration > mRNA-binding regulatory factor (TZF) (8):
Zosma02g06180, Zosma05g15400, Zosma03g22980, Zosma05g25370, Zosma01g36770, Zosma06g11400, Zosma06g22950, Zosma05g12170

RNA processing > mRNA sequestration > mRNA-binding regulatory factor (UBP1) (2):
- Zosma06g17400
- Zosma03g25420

RNA processing > mRNA sequestration > mRNA-binding regulatory factor (RBP45/47) (4):
Zosma04g22020 Zosma01g28270 Zosma03g24710 Zosma01g29370

RNA processing > mRNA sequestration > ribonuclease (TSN) (1):
Zosma04g02260

Identifier: 16.8
Parent bin: RNA processing
Child terms with annotated genes: RNA processing > mRNA sequestration > mRNA endoribonuclease (G3BP) (5); RNA processing > mRNA sequestration > mRNA-binding regulatory factor (TZF) (8); RNA processing > mRNA sequestration > mRNA-binding regulatory factor (UBP1) (2); RNA processing > mRNA sequestration > mRNA-binding regulatory factor (RBP45/47) (4); RNA processing > mRNA sequestration > ribonuclease (TSN) (1)
